Organism: Marinomonas aquimarina. Proteins placed by automatic annotation (unreviewed entries).

Sub-pathway: GMP from guanine
Step 1 of 1: hypoxanthine phosphoribosyltransferase (EC 2.4.2.8); xanthine phosphoribosyltransferase (EC 2.4.2.22). Genes: gpt (MAQ5080_00333, A0A1A8T1X8)
  GMP + diphosphate = guanine + 5-phospho-alpha-D-ribose 1-diphosphate [RHEA:25424]
  IMP + diphosphate = hypoxanthine + 5-phospho-alpha-D-ribose 1-diphosphate [RHEA:17973]
  XMP + diphosphate = xanthine + 5-phospho-alpha-D-ribose 1-diphosphate [RHEA:10800]

Pathway: GMP biosynthesis via salvage pathway (purine metabolism) in Marinomonas aquimarina.
